# Biosynthesis of unsaturated fatty acids - Pararhodospirillum photometricum
KEGG pathway rpm01040
Organism: Pararhodospirillum photometricum (Prokaryotes > Bacteria > Alphaproteobacteria > Pararhodospirillum)
Genes are placed on KEGG's reference pathway by orthology. The organism may not use every step.
Only part of this genome's gene assignments is listed here.
Class: Metabolism > Lipid metabolism

Reactions
* Palmitoyl-CoA => Hexadecanoic acid. Palmitoyl-CoA + H2O <=> CoA + Hexadecanoic acid (R01274, EC 3.1.2.2, 3.1.2.-). Catalysed by acyl-CoA thioesterase I: RSPPHO_01468; acyl-CoA thioesterase: RSPPHO_01786.
